EMBL GEMs Pseudomonas borbori DSM 17834: Transport, extracellular
Organism: Pseudomonas borbori DSM 17834
35 reactions and 35 genes.
The model file names no subsystems; reactions are grouped by the subsystem or pathway that their identifiers have in BiGG, VMH, KEGG or MetaCyc, so a group may be only a fragment of its pathway.

1. Acetaldehyde reversible transport
   Acetaldehyde [extracellular space] <-> Acetaldehyde [cytosol]
   Genes: none (spontaneous)

2. Adenine transport in via proton symport
   Adenine [extracellular space] + H+ [extracellular space] -> Adenine [cytosol] + H+ [cytosol]
   Genes: WP_090499230.1

3. L alanine reversible transport via proton symport
   L-Alanine [extracellular space] + H+ [extracellular space] <-> L-Alanine [cytosol] + H+ [cytosol]
   Genes: WP_090498041.1 or WP_090499180.1 or WP_090501416.1 or WP_090501726.1 or WP_090503673.1

4. Alanine-Sodium symporter
   L-Alanine [extracellular space] + Sodium [extracellular space] -> L-Alanine [cytosol] + Sodium [cytosol]
   Genes: WP_090503673.1

5. Benzoate transport (diffusion)
   Benzoate [extracellular space] <-> Benzoate [cytosol]
   Genes: none (spontaneous)

6. Lysine/Cadaverine antiporter
   1,5-Diaminopentane [cytosol] + H+ [extracellular space] + L-Lysine [extracellular space] -> H+ [cytosol] + L-Lysine [cytosol] + 1,5-Diaminopentane [extracellular space]

7. Choline transport via proton symport
   Choline [extracellular space] + H+ [extracellular space] <-> Choline [cytosol] + H+ [cytosol]
   Genes: WP_090497973.1

8. CO2 transporter via diffusion
   CO2 [extracellular space] <-> CO2 [cytosol]
   Genes: none (spontaneous)

9. D lactate transport via proton symport
   H+ [extracellular space] + D-Lactate [extracellular space] <-> H+ [cytosol] + D-Lactate [cytosol]
   Genes: WP_090499837.1 or WP_090505901.1

10. Formate transport via diffusion
   Formate [extracellular space] <-> Formate [cytosol]
   Genes: WP_090499009.1

11. Glycolate transport via proton symport, reversible
   Glycolate [extracellular space] + H+ [extracellular space] <-> Glycolate [cytosol] + H+ [cytosol]
   Genes: WP_090505901.1

12. Glycine reversible transport via proton symport
   Glycine [extracellular space] + H+ [extracellular space] <-> Glycine [cytosol] + H+ [cytosol]
   Genes: WP_090499180.1 or WP_090503673.1

13. Guanine reversible transport via proton symport
   Guanine [extracellular space] + H+ [extracellular space] -> Guanine [cytosol] + H+ [cytosol]
   Genes: WP_090499230.1

14. H2O transport via diffusion
   H2O [extracellular space] <-> H2O [cytosol]
   Genes: WP_090498164.1 (can also be spontaneous)

15. H2St
   Hydrogen sulfide [extracellular space] <-> Hydrogen sulfide [cytosol]
   Genes: none (spontaneous)

16. Potassium reversible transport  via proton symport
   H+ [extracellular space] + Potassium [extracellular space] -> H+ [cytosol] + Potassium [cytosol]
   Genes: WP_090502466.1 or (WP_090502466.1 and WP_090502468.1)

17. L lactate reversible transport via proton symport
   H+ [extracellular space] + L-Lactate [extracellular space] <-> H+ [cytosol] + L-Lactate [cytosol]
   Genes: WP_090505901.1

18. Maltopentaose transport via ABC system
   ATP [cytosol] + H2O [cytosol] + Maltopentaose [extracellular space] -> ADP [cytosol] + H+ [cytosol] + Maltopentaose [cytosol] + Phosphate [cytosol]
   Genes: WP_090499110.1 and WP_090499121.1 and WP_090499123.1 and WP_090499125.1 and WP_090499130.1

19. Maltotetraose transport via ABC system, EC 3.6.3
   ATP [cytosol] + H2O [cytosol] + Maltotetraose [extracellular space] -> ADP [cytosol] + H+ [cytosol] + Maltotetraose [cytosol] + Phosphate [cytosol]
   Genes: WP_090499110.1 and WP_090499121.1 and WP_090499123.1 and WP_090499125.1 and WP_090499130.1

20. Sodium proton antiporter  HNA is 11
   Sodium [cytosol] + H+ [extracellular space] -> H+ [cytosol] + Sodium [extracellular space]
   Genes: WP_090498657.1 or WP_090498661.1 or WP_090498663.1 or WP_090498666.1 or WP_090498759.1 or WP_090500161.1

21. Sodium proton antiporter (H:NA is 1.5)
   2 Sodium [cytosol] + 3 H+ [extracellular space] -> 3 H+ [cytosol] + 2 Sodium [extracellular space]
   Genes: WP_090499409.1

22. Ammonia reversible transport
   Ammonium [extracellular space] <-> Ammonium [cytosol]
   Genes: WP_090499945.1 (can also be spontaneous)

23. NMN permease
   NMN [extracellular space] -> NMN [cytosol]
   Genes: WP_090500683.1

24. NO transport (diffusion)
   Nitric oxide [extracellular space] <-> Nitric oxide [cytosol]

25. O2 transport  diffusion
   O2 [extracellular space] <-> O2 [cytosol]
   Genes: none (spontaneous)

26. Phosphate reversible transport via symport
   H+ [extracellular space] + Phosphate [extracellular space] <-> H+ [cytosol] + Phosphate [cytosol]
   Genes: WP_090498124.1

27. L proline reversible transport via proton symport
   H+ [extracellular space] + L-Proline [extracellular space] <-> H+ [cytosol] + L-Proline [cytosol]
   Genes: WP_090498485.1

28. Na+/Proline-L symporter
   Sodium [extracellular space] + L-Proline [extracellular space] -> Sodium [cytosol] + L-Proline [cytosol]
   Genes: WP_090498485.1

29. Putrescine/ornithine antiporter
   Ornithine [cytosol] + Putrescine [extracellular space] <-> Putrescine [cytosol] + Ornithine [extracellular space]
   Genes: WP_090501294.1

30. Putrescine transport in via proton symport, reversible
   H+ [extracellular space] + Putrescine [extracellular space] -> H+ [cytosol] + Putrescine [cytosol]
   Genes: WP_090501294.1

31. SO4t4 2
   2 Sodium [extracellular space] + Sulfate [extracellular space] -> 2 Sodium [cytosol] + Sulfate [cytosol]
   Genes: WP_090501048.1

32. Spermidine transport out via proton antiport
   Spermidine [cytosol] + H+ [extracellular space] -> H+ [cytosol] + Spermidine [extracellular space]
   Genes: WP_090503913.1

33. Succinate transport via proton symport
   H+ [extracellular space] + Succinate [extracellular space] <-> H+ [cytosol] + Succinate [cytosol]
   Genes: WP_090501719.1

34. Uracil transport via facilated diffusion
   Uracil [extracellular space] <-> Uracil [cytosol]
   Genes: WP_090501456.1

35. Urea transport via facilitate diffusion
   Urea [extracellular space] <-> Urea [cytosol]
   Genes: WP_090499191.1

Genes: WP_090499230.1, WP_090498041.1, WP_090499180.1, WP_090501416.1, WP_090501726.1, WP_090503673.1, WP_090497973.1, WP_090499837.1, WP_090505901.1, WP_090499009.1, WP_090498164.1, WP_090502466.1, WP_090502468.1, WP_090499110.1, WP_090499121.1, WP_090499123.1, WP_090499125.1, WP_090499130.1, WP_090498657.1, WP_090498661.1, WP_090498663.1, WP_090498666.1, WP_090498759.1, WP_090500161.1, WP_090499409.1, WP_090499945.1, WP_090500683.1, WP_090498124.1, WP_090498485.1, WP_090501294.1, WP_090501048.1, WP_090503913.1, WP_090501719.1, WP_090501456.1, WP_090499191.1